Iron-sulfur cluster biosynthesis in Vanderwaltozyma polyspora DSM 70294

Class: Cofactor biosynthesis. Proteins placed by automatic annotation (unreviewed entries).

Other members. Genes: Kpol_1059p23 (A7TN27)
